A KEGG organism pathway
Organism: Salicibibacter kimchii (Prokaryotes > Bacteria > Bacilli > Salicibibacter)
The steps and any description are KEGG's general ones. This genome's genes are matched to them by orthology.
Only part of this genome's gene assignments is listed here.

[Reactions]
- Chloroacetic acid => Glycolate. Chloroacetic acid + H2O <=> Glycolate + Hydrochloric acid (R05287, EC 3.8.1.2, 3.8.1.3). Catalysed by 2-haloacid dehalogenase: DT065_18545; haloacetate dehalogenase: DT065_06160.
- 4-Chlorocatechol => 5-Chloro-2-hydroxymuconic semialdehyde. 4-Chlorocatechol + Oxygen <=> 5-Chloro-2-hydroxymuconic semialdehyde (R05406, EC 1.13.11.2). Catalysed by catechol 2,3-dioxygenase: DT065_15155; catechol 2,3-dioxygenase: DT065_09180.

This pathway is Chlorocyclohexane and chlorobenzene degradation - Salicibibacter kimchii.
KEGG pathway rue00361
Class: Metabolism > Xenobiotics biodegradation and metabolism
